# Lipid metabolism > fatty acid biosynthesis > citrate shuttle > ATP-dependent citrate lyase heterodimer > alpha chain

Organism: Chenopodium quinoa
Source: MapMan bin assignment (PLAZA 5.0)

Genes assigned to this bin (4):
LOC110694192 LOC110709049 AUR62029988 LOC110717432

Identifier: 5.1.1.2.1
Parent bin: Lipid metabolism > fatty acid biosynthesis > citrate shuttle > ATP-dependent citrate lyase heterodimer
